3-phosphoinositide biosynthesis

Organism: Oryza rufipogon
Source: OrufipogonCyc enzyme list, placed on PMN pathways by enzyme name (computationally predicted pathway/genome database)

Identifier: PWY-6352
Synonyms: phosphatidylinositol-3,4-bisphosphate biosynthesis; phosphatidylinositol 3-phosphate biosynthesis; phosphatidylinositol-3,4,5-triphosphate biosynthesis
Pathway class: Phospholipid Biosynthesis
Linked pathways: myo-inositol -> myo-inositol biosynthesis
Evidence in the reference record: computational

Summary (from the reference record of this pathway):
Phosphoinositides play a key role in signal transduction in the eukaryotic cell, transmitting signals from the cell surface to modulate intracellular processes. One well known phosphoinositide pathway produces the secondary messengers D-myo-inositol (1,4,5)-trisphosphate and diacylglycerol and is described in D-myo-inositol (1,4,5)-trisphosphate biosynthesis.

The 3-phosphoinositide pathway described here is another one of the major pathways of intracellular signal transduction. At the center of this pathway are the phosphatidylinositol 3-kinases (PI 3-kinases), enzymes that produce the monophosphate phosphatidylinositol 3-phosphate, the bisphosphate phosphatidylinositol 3,4-bisphosphate and the trisphosphate phosphatidylinositol 3,4,5-trisphosphate, all important compounds in signaling cascades that influences a wide variety of cellular functions.

The 3-phosphoinositide pathway has been implicated in growth factor-dependent mitogenesis, membrane ruffling and glucose uptake, cell proliferation, oncogenic transformation, cell survival, cell migration, and intracellular protein trafficking. [PMID 8086005]. Some of the products of the PI 3-kinases, namely phosphatidylinositol 3,4-bisphosphate and the trisphosphate phosphatidylinositol 3,4,5-trisphosphate, are almost absent in quiescent cells but are produced rapidly upon stimulation by a variety of factors, suggesting a likely function as second messengers. In addition, these compounds do not seem to be substrates for phospholipases C [PMID 2553693], and it has been proposed that they may act via the activation of certain protein kinases such as Akt/RAC/PKB and certain protein kinase C isoforms [PMID 8181054, 7798235].

The enzymes responsible for the generation of 3' phosphoinositides, phosphatidylinositol 3-kinases, have been assigned to three classes based on structural similarity, substrate specificity, and probable mechanism of activation [PMID 9247130].

Class I is composed of heterodimeric enzymes, each containing one catalytic subunit, encoded by PIK3CA, PIK3CB, PIK3CG or PIK3CD, and one regulatory subunit, encoded by PIK3R1, PIK3R2, PIK3R3, PIK3R5 or PIK3R6. Even though all class I enzymes can phosphorylate in vitro phosphatidylinositol, a 1-phosphatidyl-1D-myo-inositol 4-phosphate and a 1-phosphatidyl-1D-myo-inositol 4,5-bisphosphate, only the later is beleived to be the in vivo substrate (EC 2.7.1.153).

Class II enzymes are monomeric proteins that are distinguished by a carboxy-terminal C2 (CalB) Ca2+-binding domain [PMID 9632630], and are encoded by PIK3C2A, PIK3C2B and PIK3C2G. They accept several types of substrates, and are the only mammalian enzyme thought to catalyze EC 2.7.1.154.

Class III enzymes are heterodimeric, composed of a catalytic subunit (PIK3C3) and a regulatory subunit (PIK3R4). These enzymes, which are homologs of the yeast Vps34p protein, can only phosphorylate an L-1-phosphatidyl-inositol (EC 2.7.1.137).

Steps:
1. a CDP-diacylglycerol + myo-inositol => a 1-phosphatidyl-1D-myo-inositol + CMP + H+ (EC 2.7.8.11; 2.7.8.11-RXN)
   enzyme: phosphatidylinositol synthase, encoded by ORUFI06G16590, ORUFI02G01830
2. a 1-phosphatidyl-1D-myo-inositol + ATP => a 1-phosphatidyl-1D-myo-inositol 3-phosphate + ADP + H+ (EC 2.7.1.137; 1-PHOSPHATIDYLINOSITOL-3-KINASE-RXN)
   enzyme: phosphatidylinositol 3-kinase, encoded by ORUFI06G29370, ORUFI05G05690, ORUFI08G11300
3. a 1-phosphatidyl-1D-myo-inositol 3-phosphate + ATP => 1-phosphatidyl-1D-myo-inositol 3,5-bisphosphate + ADP + H+ (EC 2.7.1.150; 2.7.1.150-RXN)
   enzyme: phosphatidylinositol-3-phosphate 5-kinase, encoded by ORUFI09G10420, ORUFI06G10360, ORUFI12G07750, ORUFI04G32460, ORUFI03G21190, ORUFI08G00390, ORUFI08G17350, ORUFI08G18590, ORUFI09G03770, ORUFI09G03780
   follows step 4
4. 1-phosphatidyl-1D-myo-inositol 3,5-bisphosphate + H2O => a 1-phosphatidyl-1D-myo-inositol 3-phosphate + phosphate (EC 3.1.3; RXN-10938)
   enzyme: PI(3,5)P25'phosphatase, encoded by ORUFI06G06360, ORUFI10G09070, ORUFI06G15200, ORUFI02G36440, ORUFI01G16630, ORUFI03G05850, ORUFI08G00680, ORUFI03G27560
5. a 1-phosphatidyl-1D-myo-inositol + ATP => a 1-phosphatidyl-1D-myo-inositol 4-phosphate + ADP + H+ (EC 2.7.1.67; 1-PHOSPHATIDYLINOSITOL-KINASE-RXN)
   enzyme: phosphatidylinositol 4-kinase, encoded by ORUFI09G14810, ORUFI02G12930, ORUFI06G11540, ORUFI06G14620, ORUFI11G06470, ORUFI01G09300, ORUFI01G11800, ORUFI04G30600, ORUFI01G29850, ORUFI03G32920, ORUFI05G29770, ORUFI08G21020
   follows step 1
6. a 1-phosphatidyl-1D-myo-inositol 4-phosphate + ATP => a 1-phosphatidyl-1D-myo-inositol 4,5-bisphosphate + ADP + H+ (EC 2.7.1.68; 2.7.1.68-RXN)
   enzyme: phosphatidylinositol 4 phosphate 5 kinase, encoded by ORUFI09G13510, ORUFI09G20750, ORUFI10G20030, ORUFI11G02720, ORUFI02G39270, ORUFI12G02890, ORUFI03G11730, ORUFI07G26000, ORUFI03G18460, ORUFI03G32240, ORUFI03G32480, ORUFI08G19850
7. a 1-phosphatidyl-1D-myo-inositol 4,5-bisphosphate + ATP => 1-phosphatidyl-1D-myo-inositol 3,4,5-trisphosphate + ADP + H+ (EC 2.7.1.153; 2.7.1.153-RXN)
   no enzyme is linked to this step in the database
8. a 1-phosphatidyl-1D-myo-inositol 4-phosphate + ATP => a 1-phosphatidyl-1D-myo-inositol 3,4-bisphosphate + ADP + H+ (EC 2.7.1.154; 2.7.1.154-RXN)
   no enzyme is linked to this step in the database
   follows step 5

Genes (47): ORUFI06G16590, ORUFI02G01830, ORUFI06G29370, ORUFI05G05690, ORUFI08G11300, ORUFI09G10420, ORUFI06G10360, ORUFI12G07750, ORUFI04G32460, ORUFI03G21190, ORUFI08G00390, ORUFI08G17350, ORUFI08G18590, ORUFI09G03770, ORUFI09G03780, ORUFI06G06360, ORUFI10G09070, ORUFI06G15200, ORUFI02G36440, ORUFI01G16630, ORUFI03G05850, ORUFI08G00680, ORUFI03G27560, ORUFI09G14810, ORUFI02G12930, ORUFI06G11540, ORUFI06G14620, ORUFI11G06470, ORUFI01G09300, ORUFI01G11800, ORUFI04G30600, ORUFI01G29850, ORUFI03G32920, ORUFI05G29770, ORUFI08G21020, ORUFI09G13510, ORUFI09G20750, ORUFI10G20030, ORUFI11G02720, ORUFI02G39270, ORUFI12G02890, ORUFI03G11730, ORUFI07G26000, ORUFI03G18460, ORUFI03G32240, ORUFI03G32480, ORUFI08G19850
